Putrescine degradation in Bos indicus x Bos taurus

Class: Amine and polyamine degradation. Proteins placed by automatic annotation (unreviewed entries).

Sub-pathway: N-acetylputrescine from putrescine
Step 1 of 1: diamine N-acetyltransferase (EC 2.3.1.57). Genes: SAT1 (A0A4W2BQE5)
  an alkane-alpha,omega-diamine + acetyl-CoA = an N-acetylalkane-alpha,omega-diamine + CoA + H(+) [RHEA:11116]
  spermidine + acetyl-CoA = N(1)-acetylspermidine + CoA + H(+) [RHEA:28150]
  spermine + acetyl-CoA = N(1)-acetylspermine + CoA + H(+) [RHEA:33099]
Step 1 of 1: diamine N-acetyltransferase (EC 2.3.1.57). Genes: SAT1 (A0A4W2BSM3)
  an alkane-alpha,omega-diamine + acetyl-CoA = an N-acetylalkane-alpha,omega-diamine + CoA + H(+) [RHEA:11116]
  spermine + acetyl-CoA = N(1)-acetylspermine + CoA + H(+) [RHEA:33099]
  spermidine + acetyl-CoA = N(1)-acetylspermidine + CoA + H(+) [RHEA:28150]
